A KEGG organism pathway
Organism: Pelagovum pacificum (Prokaryotes > Bacteria > Alphaproteobacteria > Pelagovum)
Genes are placed on KEGG's reference pathway by orthology. The organism may not use every step.

## Reactions
(2E)-5-Methylhexa-2,4-dienoyl-CoA => 3-Hydroxy-5-methylhex-4-enoyl-CoA. (2E)-5-Methylhexa-2,4-dienoyl-CoA + H2O <=> 3-Hydroxy-5-methylhex-4-enoyl-CoA (R08093, EC 4.2.1.17). Catalysed by 3-hydroxyacyl-CoA dehydrogenase / enoyl-CoA hydratase / 3-hydroxybutyryl-CoA epimerase: I8N54_01775, I8N54_06900.
3-Hydroxy-5-methylhex-4-enoyl-CoA => 5-Methyl-3-oxo-4-hexenoyl-CoA. 3-Hydroxy-5-methylhex-4-enoyl-CoA + NAD+ <=> 5-Methyl-3-oxo-4-hexenoyl-CoA + NADH + H+ (R08094, EC 1.1.1.35). Catalysed by 3-hydroxyacyl-CoA dehydrogenase / enoyl-CoA hydratase / 3-hydroxybutyryl-CoA epimerase: I8N54_01775, I8N54_06900.
cis-2-Methyl-5-isopropylhexa-2,5-dienoyl-CoA => 3-Hydroxy-2,6-dimethyl-5-methylene-heptanoyl-CoA. cis-2-Methyl-5-isopropylhexa-2,5-dienoyl-CoA + H2O <=> 3-Hydroxy-2,6-dimethyl-5-methylene-heptanoyl-CoA (R06411, EC 4.2.1.17). Catalysed by 3-hydroxyacyl-CoA dehydrogenase / enoyl-CoA hydratase / 3-hydroxybutyryl-CoA epimerase: I8N54_01775, I8N54_06900.
trans-2-Methyl-5-isopropylhexa-2,5-dienoyl-CoA => 3-Hydroxy-2,6-dimethyl-5-methylene-heptanoyl-CoA. trans-2-Methyl-5-isopropylhexa-2,5-dienoyl-CoA + H2O <=> 3-Hydroxy-2,6-dimethyl-5-methylene-heptanoyl-CoA (R06412, EC 4.2.1.17). Catalysed by 3-hydroxyacyl-CoA dehydrogenase / enoyl-CoA hydratase / 3-hydroxybutyryl-CoA epimerase: I8N54_01775, I8N54_06900.

The pathway described above: Pinene, camphor and geraniol degradation - Pelagovum pacificum
KEGG pathway ppaf00907
Class: Metabolism > Metabolism of terpenoids and polyketides
